Organism: Sphingorhabdus profundilacus. Proteins placed by automatic annotation (unreviewed entries).

Member: cytochrome-c oxidase (EC 7.1.1.9). Genes: ctaD (EUU23_11310, A0A6I4LZ10), ccoN (EUU23_10995, A0A6I4M2E5)
  4 Fe(II)-[cytochrome c] + O2 + 8 H(+)(in) = 4 Fe(III)-[cytochrome c] + 2 H2O + 4 H(+)(out) [RHEA:11436]
Other members. Genes: ccoP (EUU23_11010, A0A6I4M1J5)

Pathway: oxidative phosphorylation (energy metabolism) in Sphingorhabdus profundilacus.
